Polypeptide chain elongation in Maritalea mobilis

Class: Protein biosynthesis. Proteins placed by automatic annotation (unreviewed entries).

Other members. Genes: efp (ATL17_1398, A0A4R6W308)
